Target: TMPPE
Organism: Homo sapiens
Evidence: text mining, prediction, high-throughput screens or automatic expansion of pathway diagrams; not curated as such by hand
Identifier: Q6ZT21
Protein name: Transmembrane protein with metallophosphoesterase domain

Text-mined or predicted regulation:
1. Transcription factors without a cited paper, each regulates transcription of TMPPE: CEBPA, ETS1, STAT1 [PAZAR, DoRothEA confidence D]; GTF2B, TAL1 [ENCODE-proximal]